Polyunsaturated fatty acid biosynthesis in Pluvianellus socialis

Class: Lipid metabolism. Proteins placed by automatic annotation (unreviewed entries).

Other members. Genes: Fads1_1 (PLUSOC_R11628, A0A7L3D8Y1)
